Nicotinate and nicotinamide metabolism in Xanthomonas axonopodis Xac29-1
Subsystem of Path2Models BMID000000142062, a genome-scale metabolic model of Xanthomonas axonopodis Xac29-1. It holds 12 reactions and 12 genes.
The model assigns no subsystems; reactions are grouped by the KEGG pathway of their KEGG reaction, so a group may be only a fragment of its pathway. Arrows are two-way because the pipeline did not curate directions.

1. Nicotinate-nucleotide:pyrophosphate phosphoribosyltransferase (carboxylating), EC 2.4.2.19
   2 H(+) + 5-phosphoribosyl diphosphate + quinolinate(2-) <-> diphosphate(3-) + CO(2) + nicotinate beta-D-ribonucleotide  (intracellular)
   Genes: XAC29_13660

2. Deamino-NAD+ nucleotidohydrolase, EC 3.6.1.22, 3.6.1.9
   H2O + deamido-NAD(2-) <-> 2 H(+) + AMP + nicotinate beta-D-ribonucleotide  (intracellular)
   Genes: XAC29_02560

3. Nicotinate D-ribonucleotide phosphohydrolase, EC 3.1.3.5
   nicotinate beta-D-ribonucleotide + H2O <-> beta-D-ribosylnicotinate + phosphate  (intracellular)
   Genes: XAC29_08040 or XAC29_08690

4. ATP:nicotinamide-nucleotide adenylyltransferase, EC 2.7.7.1, 2.7.7.18
   H(+) + nicotinate beta-D-ribonucleotide + ATP <-> diphosphate(3-) + deamido-NAD(2-)  (intracellular)
   Genes: XAC29_14165

5. Deamido-NAD+:L-glutamine amido-ligase (AMP-forming), EC 6.3.1.5, 6.3.5.1
   H2O + ATP + deamido-NAD(2-) + L-glutamine zwitterion <-> H(+) + diphosphate(3-) + AMP + NAD(+) + L-glutamate  (intracellular)
   Genes: XAC29_16385

6. NAD+ phosphohydrolase, EC 3.6.1.22, 3.6.1.9, 6.5.1.2
   H2O + NAD(+) <-> 2 H(+) + AMP + beta-nicotinamide D-ribonucleotide  (intracellular)
   Genes: XAC29_02560

7. ATP:nicotinamide-nucleotide adenylyltransferase, EC 2.7.7.1, 2.7.7.18
   H(+) + ATP + beta-nicotinamide D-ribonucleotide <-> diphosphate(3-) + NAD(+)  (intracellular)
   Genes: XAC29_14165

8. ATP:NAD+ 2'-phosphotransferase, EC 2.7.1.23
   H(+) + NADP(+) + ADP <-> ATP + NAD(+)  (intracellular)
   Genes: XAC29_08035 or XAC29_04670 or XAC29_04695 or XAC29_04700

9. NADPH:NAD+ oxidoreductase, EC 1.6.1.1, 1.6.1.2
   NADPH + NAD(+) <-> NADH(2-) + NADP(+)  (intracellular)
   Genes: XAC29_04670 or XAC29_04695 or XAC29_04700 or XAC29_08035

10. deamido-NAD+:ammonia ligase (AMP-forming), EC 6.3.1.5, 6.3.5.1
   H(+) + diphosphate(3-) + AMP + NAD(+) <-> NH4(+) + ATP + deamido-NAD(2-)  (intracellular)
   Genes: XAC29_16385

11. Nicotinate D-ribonucleotide:diphosphate phosphoribosyltransferase, EC 2.4.2.11
   H(+) + nicotinate + 5-phosphoribosyl diphosphate <-> diphosphate(3-) + nicotinate beta-D-ribonucleotide  (intracellular)
   Genes: XAC29_03430 or XAC29_17925

12. Nicotinamide ribonucleotide phosphohydrolase, EC 3.1.3.5
   H2O + beta-nicotinamide D-ribonucleotide <-> beta-nicotinamide D-riboside + phosphate  (intracellular)
   Genes: XAC29_08040 or XAC29_08690